Organism: Algibacter marinivivus. Proteins placed by automatic annotation (unreviewed entries).

Member: phosphatidylglycerol--prolipoprotein diacylglyceryl transferase (EC 2.5.1.145). Genes: lgt (DIS18_01860, A0A2U2X6D1)
  L-cysteinyl-[prolipoprotein] + a 1,2-diacyl-sn-glycero-3-phospho-(1'-sn-glycerol) = an S-1,2-diacyl-sn-glyceryl-L-cysteinyl-[prolipoprotein] + sn-glycerol 1-phosphate + H(+) [RHEA:56712]

Pathway: lipoprotein biosynthesis (diacylglyceryl transfer) (protein modification) in Algibacter marinivivus.
